Pathway: Human T-cell leukemia virus 1 infection - Canis lupus familiaris (dog)
KEGG pathway cfa05166
Organism: Canis lupus familiaris (dog) (Eukaryotes > Animals > Mammals > Carnivora)
Projected from a reference pathway through KEGG orthologs, so not all of it need apply to this organism.
Class: Human Diseases > Infectious disease: viral

Human T-cell leukemia virus type 1 (HTLV-1) is a pathogenic retrovirus that is associated with adult T-cell leukemia/lymphoma (ATL). It is also strongly implicated in non-neoplastic chronic inflammatory diseases such as HTLV-1-associated myelopathy/tropical spastic paraparesis (HAM/TSP). Expression of Tax, a viral regulatory protein is critical to the pathogenesis. Tax is a transcriptional co-factor that interfere several signaling pathways related to anti-apoptosis or cell proliferation. The modulation of the signaling by Tax involve its binding to transcription factors like CREB/ATF, NF-kappa B, and SRF.

## Interactions and regulation (reference wiring, genes placed by orthology)
- Key: -> activation, -| inhibition, => induced expression, =| repressed expression, --- binding, -+- dissociation, ..> indirect effect, -/- lost interaction, ... state change.
- MYC => CCND2
- ITGAL/ITGB2 --- ICAM1
- ICAM1 -> HRAS/KRAS/NRAS
- HRAS/KRAS/NRAS -> MAP2K1/MAP2K2
- MAP2K1/MAP2K2 -> MAPK3/MAPK1
- ICAM1 --- ITGAL/ITGB2
- CALR -> Calcium cation (indirect effect)
- Calcium cation -> PPP3CA group (PPP3CA, PPP3CB, PPP3CC, PPP3R2, PPP3R1)
- PPP3CA group -> NFATC1 group (NFATC1, NFATC2, NFATC3, NFATC4) (dephosphorylation)
- NFATC1 group => IL2
- CANX -> Calcium cation (indirect effect)
- IL2RB/IL2RG -> JAK1/JAK3
- JAK1/JAK3 -> STAT5A/STAT5B (phosphorylation)
- STAT5A/STAT5B => IL2
- B2M --- DLA88 group (DLA88, DLA-64, DLA-79, DLA-12, 100685196 [MHC1])
- FDPS -> HRAS/KRAS/NRAS (indirect effect)
- CDKN2B -| the complex of CDK4/612475 [CDK4] + CCND1/CCND2/CCND3
- the complex of CDK4/612475 [CDK4] + CCND1/CCND2/CCND3 phosphorylates RB1
- RB1 -+- E2F1/E2F2/E2F3
- MAD1L1 -> the complex of BUB1B + 476070 [MAD2] + BUB3
- 476070 [MAD2] -| CDC20
- BUB1B -| JUN
- JUN => MMP7
- ANAPC1 group (ANAPC1, ANAPC2, CDC27, ANAPC4, ANAPC5, CDC16, ANAPC7, CDC23, ANAPC10, ANAPC11, CDC26, ANAPC13, ANAPC15, ANAPC16, 100685549 [APC13], 102156563 [APC13]) -| PTTG1; CCNB2 (ubiquitination)
- PTTG1 -| ESPL1
- ATM/ATR -> CHEK1/CHEK2 (phosphorylation)
- CHEK1/CHEK2 -> TP53 (phosphorylation)
- TP53 => CDKN1A
- CDKN1A -| the complex of CCNA1 group (CCNA1, CCNA2, CCNE1, CCNE2) + CDK2
- the complex of CCNA1 group + CDK2 phosphorylates RB1
- TNF -> TNFRSF1A
- TNFRSF1A -> MAP3K1; MAP3K3 (indirect effect)
- MAP3K3 -> the complex of IKBKB + CHUK (phosphorylation)
- the complex of IKBKB + CHUK phosphorylates NFKBIA
- NFKBIA -+- NFKB1/RELA
- NFKB1/RELA => IL2; IL2RA; IL15; IL15RA; IL6; CSF2; LTA; BCL2L1; XIAP
- MAP3K1 -> MAP2K4 (phosphorylation)
- MAP2K4 -> MAPK9/MAPK8/MAPK10 (phosphorylation)
- MAPK9/MAPK8/MAPK10 -> JUN (phosphorylation)
- IL1R1/IL1R2 -> MAP3K3 (indirect effect)
- uncharacterized LOC490595/uncharacterized LOC609004/480788 [TRBV] -> MAP3K3 (indirect effect)
- PIK3R1 group (PIK3R1, PIK3R2, PIK3R5, PIK3CB, PIK3CG, PIK3CA, PIK3CD, 100856339 [PIK3R1_2_3]) -> Phosphatidylinositol-3,4,5-trisphosphate
- Phosphatidylinositol-3,4,5-trisphosphate -> AKT3/AKT2/AKT1
- AKT3/AKT2/AKT1 -> JUN; the complex of IKBKB + CHUK (indirect effect)
- DLG1 -> PTEN
- PTEN -| Phosphatidylinositol-3,4,5-trisphosphate
- CD3D/CD3E/CD3G -> MAP3K3 (indirect effect)
- LTBR -> MAP3K14 (indirect effect)
- MAP3K14 -> CHUK (phosphorylation)
- CHUK -> RELB/NFKB2
- RELB/NFKB2 => IL2; IL2RA; IL15; IL15RA; IL6; CSF2; LTA; BCL2L1; XIAP
- CD40 -> MAP3K14 (indirect effect)
- TNFRSF13C -> MAP3K14 (indirect effect)
- TGFB1/TGFB2/TGFB3 -> TGFBR1/TGFBR2
- TGFBR1/TGFBR2 -> SMAD2/SMAD3 (phosphorylation)
- ADCY1 group (ADCY1, ADCY2, ADCY3, ADCY4, ADCY5, ADCY6, ADCY7, ADCY8, ADCY9) -> 3',5'-Cyclic AMP
- 3',5'-Cyclic AMP -> PRKACA/PRKACB
- PRKACA/PRKACB -> CREB1 group (CREB1, CREB3L1, CREB3L3, CREB3L2, CREB3, CREB3L4, ATF2, ATF4, CREB5, ATF6B) (phosphorylation)
- CREB1 group => CCND1
- NFYB => 100856137 [MHC2] group (100856137 [MHC2], DLA-DRB1, DLA-DOA, DLA-DRA, DLA-DMA, DLA-DOB, DLA-DMB)
- the complex of SRF + ELK4 group (ELK4, ELK1, SPI1, ETS1, ETS2, 111094784 [ETS1]) => FOS; EGR1; FOSL1; EGR2
- TCF3 => POLB; LCK; BAX; CDKN2C
- MYC => TERT

## Genes
- FDPS (480129): farnesyl pyrophosphate synthase isoform X1 [K00787; EC 2.5.1.1, 2.5.1.10]
- PIK3CB (477085): phosphatidylinositol 4,5-bisphosphate 3-kinase catalytic subunit beta isoform [K00922; EC 2.7.1.153]
- PIK3CG (483266): phosphatidylinositol 4,5-bisphosphate 3-kinase catalytic subunit gamma isoform isoform X2 [K00922; EC 2.7.1.153]
- PIK3CA (488084): phosphatidylinositol 4,5-bisphosphate 3-kinase catalytic subunit alpha isoform [K00922; EC 2.7.1.153]
- PIK3CD (489644): phosphatidylinositol 4,5-bisphosphate 3-kinase catalytic subunit delta isoform isoform X3 [K00922; EC 2.7.1.153]
- PTEN (403832): phosphatidylinositol 3,4,5-trisphosphate 3-phosphatase and dual-specificity protein phosphatase PTEN [K01110; EC 3.1.3.16, 3.1.3.48, 3.1.3.67]
- MMP7 (489432): matrilysin precursor [K01397; EC 3.4.24.23]
- CDK4 (481131): cyclin-dependent kinase 4 [K02089; EC 2.7.11.22]
- 612475: LOW QUALITY PROTEIN: cyclin-dependent kinase 4-like [K02089; EC 2.7.11.22]
- BAX (403523): apoptosis regulator BAX [K02159]
- BUB3 (477857): mitotic checkpoint protein BUB3 isoform X1 [K02180]
- CDK2 (100855704): cyclin-dependent kinase 2 isoform X3 [K02206; EC 2.7.11.22]
- CHEK1 (609767): serine/threonine-protein kinase Chk1 isoform X8 [K02216; EC 2.7.11.1]
- POLB (494001): DNA polymerase beta isoform X2 [K02330; EC 2.7.7.7, 4.2.99.-]
- ESPL1 (607879): separin [K02365; EC 3.4.22.49]
- 476070: LOW QUALITY PROTEIN: mitotic spindle assembly checkpoint protein MAD2A isoform X5 [K02537]
- NFKB1 (442859): nuclear factor NF-kappa-B p105 subunit [K02580]
- 100856339: phosphatidylinositol 3-kinase regulatory subunit gamma isoform X1 [K02649]
- PIK3R1 (487235): phosphatidylinositol 3-kinase regulatory subunit alpha isoform X1 [K02649]
- PIK3R2 (609956): phosphatidylinositol 3-kinase regulatory subunit beta [K02649]
- PIK3R5 (612805): phosphoinositide 3-kinase regulatory subunit 5 isoform X1 [K02649]
- 111094784: LOW QUALITY PROTEIN: protein C-ets-1-like [K02678]
- ETS1 (489287): protein C-ets-1 isoform X3 [K02678]
- HRAS (403735): GTPase HRas isoform 1 [K02833]
- TBPL1 (476209): TATA box-binding protein-like 1 [K03120]
- TBPL2 (611011): TATA box-binding protein-like 2 isoform X5 [K03120]
- TBP (611193): TATA-box-binding protein [K03120]
- TNF (403922): tumor necrosis factor [K03156]
- TNFRSF1A (403634): tumor necrosis factor receptor superfamily member 1A isoform X5 [K03158]
- LTBR (486728): tumor necrosis factor receptor superfamily member 3 isoform X1 [K03159]
- CD40 (403469): tumor necrosis factor receptor superfamily member 5 precursor [K03160]
- ANAPC1 (475750): anaphase-promoting complex subunit 1 isoform X12 [K03348]
- ANAPC2 (491236): anaphase-promoting complex subunit 2 [K03349]
- CDC27 (490924): cell division cycle protein 27 homolog isoform X4 [K03350]
- ANAPC4 (479123): anaphase-promoting complex subunit 4 [K03351]
- ANAPC5 (477471): anaphase-promoting complex subunit 5 isoform X2 [K03352]
- CDC16 (607100): cell division cycle protein 16 homolog isoform X3 [K03353]
- ANAPC7 (486264): anaphase-promoting complex subunit 7 isoform X3 [K03354]
- CDC23 (481526): cell division cycle protein 23 homolog isoform X2 [K03355]
- ANAPC10 (475453): anaphase-promoting complex subunit 10 isoform X1 [K03357]
- ANAPC11 (483370): anaphase-promoting complex subunit 11 [K03358]
- CDC26 (481679): anaphase-promoting complex subunit CDC26 [K03359]
- CDC20 (100855774): cell division cycle protein 20 homolog [K03363]
- PRKACA (403556): cAMP-dependent protein kinase catalytic subunit alpha [K04345; EC 2.7.11.11]
- PRKACB (479975): cAMP-dependent protein kinase catalytic subunit beta isoform X2 [K04345; EC 2.7.11.11]
- PPP3CA (403486): serine/threonine-protein phosphatase 2B catalytic subunit alpha isoform [K04348; EC 3.1.3.16]
- PPP3CB (479248): serine/threonine-protein phosphatase 2B catalytic subunit beta isoform isoform X1 [K04348; EC 3.1.3.16]
- PPP3CC (609027): serine/threonine-protein phosphatase 2B catalytic subunit gamma isoform isoform X3 [K04348; EC 3.1.3.16]
- MAP2K1 (478347): dual specificity mitogen-activated protein kinase kinase 1 [K04368; EC 2.7.12.2]
- MAP2K2 (611939): dual specificity mitogen-activated protein kinase kinase 2 [K04369; EC 2.7.12.2]
- MAPK3 (100855877): mitogen-activated protein kinase 3 [K04371; EC 2.7.11.24]
- MAPK1 (477575): mitogen-activated protein kinase 1 [K04371; EC 2.7.11.24]
- MAPK3 (479790): mitogen-activated protein kinase 3 [K04371; EC 2.7.11.24]
- ATF4 (474503): cyclic AMP-dependent transcription factor ATF-4 [K04374]
- ELK1 (491860): ETS domain-containing protein Elk-1 [K04375]
- ELK4 (488574): ETS domain-containing protein Elk-4 [K04376]
- MYC (403924): myc proto-oncogene protein [K04377]
- SRF (612861): serum response factor [K04378]
- FOS (490792): proto-oncogene c-Fos [K04379]
- IL1R1 (481328): interleukin-1 receptor type 1 isoform X1 [K04386]
- IL1R2 (481330): interleukin-1 receptor type 2 isoform X1 [K04387]
- TGFBR2 (477039): TGF-beta receptor type-2 isoform X2 [K04388; EC 2.7.11.30]
- MAP3K1 (478061): mitogen-activated protein kinase kinase kinase 1 [K04416; EC 2.7.11.25]
- MAP3K3 (480481): mitogen-activated protein kinase kinase kinase 3 isoform X8 [K04421; EC 2.7.11.25]
- MAP2K4 (489508): dual specificity mitogen-activated protein kinase kinase 4 isoform X1 [K04430; EC 2.7.12.2]
- MAPK9 (474652): mitogen-activated protein kinase 9 isoform X4 [K04440; EC 2.7.11.24]
- MAPK8 (477746): mitogen-activated protein kinase 8 isoform X1 [K04440; EC 2.7.11.24]
- MAPK10 (478464): mitogen-activated protein kinase 10 isoform X1 [K04440; EC 2.7.11.24]
- NFATC1 (483925): nuclear factor of activated T-cells, cytoplasmic 1 isoform X3 [K04446]
- JUN (609429): transcription factor AP-1 [K04448]
- ATF2 (478806): cyclic AMP-dependent transcription factor ATF-2 isoform X1 [K04450]
- TP53 (403869): cellular tumor antigen p53 [K04451]
- AKT3 (442964): RAC-gamma serine/threonine-protein kinase isoform X8 [K04456; EC 2.7.11.1]
- AKT2 (449021): RAC-beta serine/threonine-protein kinase [K04456; EC 2.7.11.1]
- AKT1 (490878): RAC-alpha serine/threonine-protein kinase [K04456; EC 2.7.11.1]
- MAP3K14 (490926): mitogen-activated protein kinase kinase kinase 14 [K04466; EC 2.7.11.25]
- CHUK (477796): inhibitor of nuclear factor kappa-B kinase subunit alpha isoform X3 [K04467; EC 2.7.11.10]
- NFKB2 (486858): nuclear factor NF-kappa-B p100 subunit isoform X1 [K04469]
- EP300 (100684945): histone acetyltransferase p300 isoform X1 [K04498; EC 2.3.1.48]
- CREBBP (479866): CREB-binding protein isoform X8 [K04498; EC 2.3.1.48]
- SMAD2 (480144): mothers against decapentaplegic homolog 2 isoform X1 [K04500]
- SMAD4 (476196): mothers against decapentaplegic homolog 4 isoform X2 [K04501]
- FOSL1 (483724): fos-related antigen 1 [K04502]
- CCND1 (449028): G1/S-specific cyclin-D1 [K04503]
- BCL2L1 (403618): bcl-2-like protein 1 [K04570]
- TGFBR1 (481628): TGF-beta receptor type-1 isoform X1 [K04674; EC 2.7.11.30]
- CDKN2B (481563): cyclin-dependent kinase 4 inhibitor B [K04685]
- XIAP (442989): E3 ubiquitin-protein ligase XIAP [K04725; EC 2.3.2.27]
- ATM (479450): serine-protein kinase ATM [K04728; EC 2.7.11.1]
- NFKBIA (480291): NF-kappa-B inhibitor alpha [K04734]
- RELA (483729): transcription factor p65 isoform X2 [K04735]
- IL2RA (403870): interleukin-2 receptor subunit alpha precursor [K05068]
- IL2RB (403439): interleukin-2 receptor subunit beta isoform 2 precursor [K05069]
- IL2RG (403851): cytokine receptor common subunit gamma precursor [K05070]
- IL15RA (487141): interleukin-15 receptor subunit alpha isoform X1 [K05074]
- TNFRSF13C (607785): tumor necrosis factor receptor superfamily member 13C isoform X1 [K05151]
- IL6 (403985): interleukin-6 precursor [K05405]
- CSF2 (403923): granulocyte-macrophage colony-stimulating factor precursor [K05427]
- IL2 (403989): interleukin-2 precursor [K05429]
- IL15 (403584): interleukin-15 [K05433]
- LTA (607183): lymphotoxin-alpha precursor [K05468]
- ITGAL (489905): integrin alpha-L isoform X2 [K05718]
- TSPO (474475): translocator protein [K05770]
- TSPO2 (481787): translocator protein 2 isoform X2 [K05770]
- LCK (478151): tyrosine-protein kinase Lck [K05856; EC 2.7.10.2]
- 102152873: LOW QUALITY PROTEIN: voltage-dependent anion-selective channel protein 1-like [K05862]
- VDAC1 (474681): voltage-dependent anion-selective channel protein 1 [K05862]
- SLC25A4 (475630): ADP/ATP translocase 1 [K05863]
- SLC25A6 (480830): ADP/ATP translocase 3 [K05863]
- SLC25A31 (483832): ADP/ATP translocase 4 [K05863]
- SLC25A5 (492093): ADP/ATP translocase 2 [K05863]
- CREB1 (607922): cyclic AMP-responsive element-binding protein 1 isoform X1 [K05870]
- KAT2B (477052): histone acetyltransferase KAT2B isoform X1 [K06062; EC 2.3.1.48]
- KAT2A (490971): histone acetyltransferase KAT2A isoform X1 [K06062; EC 2.3.1.48]
- PPP3R2 (610453): calcineurin subunit B type 2 isoform X5 [K06268]
- PPP3R1 (612559): calcineurin subunit B type 1 isoform X2 [K06268]
- TLN1 (100856393): talin-1 isoform X4 [K06271]
- TLN2 (478331): talin-2 isoform X1 [K06271]
- CD3D (479419): T-cell surface glycoprotein CD3 delta chain [K06450]
- CD3E (442981): T-cell surface glycoprotein CD3 epsilon chain isoform X1 [K06451]
- CD3G (489383): T-cell surface glycoprotein CD3 gamma chain [K06452]
- CD4 (403931): T-cell surface glycoprotein CD4 precursor [K06454]
- ITGB2 (403770): integrin beta-2 isoform X1 [K06464]
- ICAM1 (403975): intercellular adhesion molecule 1 precursor [K06490]
- RB1 (476915): LOW QUALITY PROTEIN: retinoblastoma-associated protein isoform X5 [K06618]
- E2F1 (485839): transcription factor E2F1 [K06620, K17454]
- E2F3 (488239): transcription factor E2F3 [K06620]
- CDKN2C (475359): cyclin-dependent kinase inhibitor 2C [K06622]
- CDKN1A (474890): cyclin-dependent kinase inhibitor 1 [K06625]
- CCNE1 (484610): G1/S-specific cyclin-E1 [K06626]
- CCNE2 (487057): G1/S-specific cyclin-E2 isoform X1 [K06626]
- CCNA1 (477302): cyclin-A1 isoform X1 [K06627]
- CCNA2 (483845): cyclin-A2 [K06627]
- PTTG1 (479307): securin isoform X1 [K06635]
- BUB1B (608350): mitotic checkpoint serine/threonine-protein kinase BUB1 beta isoform X1 [K06637; EC 2.7.11.1]
- ATR (100856315): serine/threonine-protein kinase ATR isoform X1 [K06640; EC 2.7.11.1]
- CHEK2 (486338): serine/threonine-protein kinase Chk2 isoform X3 [K06641; EC 2.7.11.1]
- MAD1L1 (609673): mitotic spindle assembly checkpoint protein MAD1 isoform X5 [K06679]
- NRP1 (477955): neuropilin-1 isoform X3 [K06724]
- 100685196: DLA class I histocompatibility antigen, A9/A9 alpha chain-like [K06751]
- DLA88 (474836): MHC class I DLA-88 precursor [K06751]
- DLA-64 (474838): MHC class I DLA-64 precursor [K06751]
- DLA-79 (483594): MHC class Ib precursor [K06751]
- DLA-12 (541592): MHC class I DLA-12 precursor [K06751]
- 100856137: HLA class II histocompatibility antigen, DQ beta 2 chain isoform X1 [K06752]
- DLA-DRB1 (474860): DLA class II histocompatibility antigen, DR-1 beta chain precursor [K06752]
- DLA-DOA (474869): HLA class II histocompatibility antigen, DO alpha chain-like precursor [K06752]
- DLA-DRA (481731): MHC class II DR alpha chain precursor [K06752]
- DLA-DMA (481732): major histocompatibility complex, class II, DM alpha precursor [K06752]
- DLA-DOB (607786): major histocompatibility complex, class II, DO beta precursor [K06752]
- DLA-DMB (607827): major histocompatibility complex, class II, DM beta precursor [K06752]
- IKBKB (482839): inhibitor of nuclear factor kappa-B kinase subunit beta isoform X1 [K07209; EC 2.7.11.10]
- SLC2A1 (482437): solute carrier family 2, facilitated glucose transporter member 1 [K07299]
- KRAS (403871): GTPase KRas isoform X1 [K07827]
- NRAS (403872): GTPase NRas [K07828]
- RAN (100499482): RAN, member RAS oncogene family [K07936]
- ADCY1 (607357): LOW QUALITY PROTEIN: adenylate cyclase type 1 isoform X5 [K08041; EC 4.6.1.1]
- ADCY2 (478624): adenylate cyclase type 2 isoform X1 [K08042; EC 4.6.1.1]
- ADCY3 (482994): adenylate cyclase type 3 [K08043; EC 4.6.1.1]
- ADCY4 (480271): adenylate cyclase type 4 isoform X2 [K08044; EC 4.6.1.1]
- ADCY5 (403859): adenylate cyclase type 5 [K08045; EC 4.6.1.1]
- ADCY6 (477625): adenylate cyclase type 6 [K08046; EC 4.6.1.1]
- ADCY7 (487289): adenylate cyclase type 7 isoform X1 [K08047; EC 4.6.1.1]
- ADCY8 (482045): adenylate cyclase type 8 isoform X2 [K08048; EC 4.6.1.1]
- ADCY9 (490031): adenylate cyclase type 9 isoform X2 [K08049; EC 4.6.1.1]
- CANX (403908): calnexin precursor [K08054]
- B2M (100855741): beta-2-microglobulin precursor [K08055]
- CALR (476694): calreticulin [K08057]
- NFYB (475450): nuclear transcription factor Y subunit beta isoform X1 [K08065]
- TRRAP (479747): transformation/transcription domain-associated protein isoform X13 [K08874]
- CREB5 (475266): cyclic AMP-responsive element-binding protein 5 isoform X5 [K09047]
- CREB3L1 (483636): cyclic AMP-responsive element-binding protein 3-like protein 1 [K09048]
- CREB3L3 (485046): cyclic AMP-responsive element-binding protein 3-like protein 3 isoform X1 [K09048]
- CREB3L2 (491369): cyclic AMP-responsive element-binding protein 3-like protein 2 [K09048]
- CREB3 (611934): cyclic AMP-responsive element-binding protein 3 isoform X2 [K09048]
- CREB3L4 (612303): cyclic AMP-responsive element-binding protein 3-like protein 4 [K09048]
- ATF6B (474855): cyclic AMP-dependent transcription factor ATF-6 beta isoform X1 [K09049]
- TCF3 (485079): transcription factor E2-alpha isoform X1 [K09063]
- EGR1 (481528): early growth response protein 1 [K09203]
- RELB (484454): transcription factor RelB isoform X2 [K09253]
- MSX2 (403663): homeobox protein MSX-2 [K09341]
- MSX1 (488828): homeobox protein MSX-1 [K09341]
- E2F2 (100855664): transcription factor E2F2 isoform X1 [K09389]
- SPI1 (611255): transcription factor PU.1 isoform X1 [K09438]
- CCND2 (611782): G1/S-specific cyclin-D2 [K10151]
- CCND3 (608847): G1/S-specific cyclin-D3 isoform X3 [K10152]
- uncharacterized LOC490595 (490595): K10784 T cell receptor alpha chain V region [K10784]
- 480788: T-cell receptor beta chain T17T-22-like; K10785 T-cell receptor beta chain V region [K10785]
- uncharacterized LOC609004 (609004): K10785 T-cell receptor beta chain V region [K10785]
- TERT (403412): telomerase reverse transcriptase [K11126; EC 2.7.7.49]
- JAK1 (442952): tyrosine-protein kinase JAK1 [K11217; EC 2.7.10.2]
- JAK3 (610004): tyrosine-protein kinase JAK3 isoform X1 [K11218; EC 2.7.10.2]
- STAT5A (490968): signal transducer and activator of transcription 5A isoform X2 [K11223]
- STAT5B (490969): signal transducer and activator of transcription 5B isoform X2 [K11224]
- KAT5 (483728): histone acetyltransferase KAT5 isoform X1 [K11304; EC 2.3.1.48]
- DLG1 (488036): disks large homolog 1 isoform X18 [K12076]
- 100685549: anaphase-promoting complex subunit 13-like [K12456]
- 102156563: anaphase-promoting complex subunit 13-like [K12456]
- ANAPC13 (609033): anaphase-promoting complex subunit 13 [K12456]
- EGR2 (479219): E3 SUMO-protein ligase EGR2 isoform X4 [K12496]
- TGFB1 (403998): transforming growth factor beta-1 proprotein isoform X1 [K13375]
- TGFB2 (488596): transforming growth factor beta-2 proprotein isoform X3 [K13376]
- TGFB3 (490796): transforming growth factor beta-3 proprotein [K13377]
- XPO1 (474609): exportin 1 (CRM1 homolog, yeast) [K14290]
- VDAC2 (479255): voltage-dependent anion-selective channel protein 2 isoform X1 [K15040]
- VDAC3 (606963): voltage-dependent anion-selective channel protein 3 isoform 1 [K15041]
- RANBP3 (476734): Ran-binding protein 3 [K15304]
- VAC14 (489717): protein VAC14 homolog [K15305]
- RANBP1 (477563): ran-specific GTPase-activating protein isoform X2 [K15306]
- GPS2 (100855803): G protein pathway suppressor 2 isoform X1 [K15307]
- ZFP36 (484510): mRNA decay activator protein ZFP36 [K15308]
- CRTC1 (100684638): CREB-regulated transcription coactivator 1 isoform X1 [K15309]
- CRTC2 (612305): CREB-regulated transcription coactivator 2 isoform X1 [K16333]
- 119864477: CREB-regulated transcription coactivator 3 [K16334]
- CRTC3 (488747): CREB-regulated transcription coactivator 3 [K16334]
- NFATC2 (485930): nuclear factor of activated T-cells, cytoplasmic 2 isoform X1 [K17332]
- NFATC3 (479678): nuclear factor of activated T-cells, cytoplasmic 3 isoform X1 [K17333]
- NFATC4 (480272): nuclear factor of activated T-cells, cytoplasmic 4 isoform X2 [K17334]
- CCNB2 (478324): G2/mitotic-specific cyclin-B2 [K21770]
- ETS2 (487761): protein C-ets-2 [K21932]
- SMAD3 (610902): mothers against decapentaplegic homolog 3 [K23605]
- ANAPC15 (476817): anaphase-promoting complex subunit 15 isoform X2 [K25228]
- ANAPC16 (608342): anaphase-promoting complex subunit 16 isoform X1 [K25229]
